Folate biosynthesis in Pseudomonas oryzae KCTC 32247
Subsystem of EMBL GEMs Pseudomonas oryzae KCTC 32247, a genome-scale metabolic model of Pseudomonas oryzae KCTC 32247. It holds 3 reactions and 2 genes.
The model file names no subsystems; reactions are grouped by the subsystem or pathway that their identifiers have in BiGG, VMH, KEGG or MetaCyc, so a group may be only a fragment of its pathway.

- Dihydroneopterin => Glycolaldehyde + 2 Amino 4 hydroxy 6 hydroxymethyl 7 8 dihydropteridine in the cytosol. Dihydroneopterin aldolase, no gene assigned.
- 4-Aminobenzoate + 2 Amino 4 hydroxy 6 hydroxymethyl 7 8 dihydropteridine => Dihydropteroate + H2O in the cytosol. Dihydropteroate synthase, encoded by WP_090351639.1.
- Chorismate + Ammonium => 4-amino-4-deoxychorismate + H2O in the cytosol. PABB (EC 2.6.1.85), encoded by WP_090347445.1.

Genes: WP_090351639.1, WP_090347445.1